Organism: Sphagnum fallax
Source: SfallaxCyc enzyme list, placed on PMN pathways by enzyme name (computationally predicted pathway/genome database)

Steps:
1. UDP + a reduced thioredoxin => dUDP + an oxidized thioredoxin + H2O (EC 1.17.4.1)
   enzyme: ribonucleoside-diphosphate reductase, encoded by Sphfalx06G070500, Sphfalx13G074600, Sphfalx14G056200, Sphfalx15G024400, Sphfalx02G070300, Sphfalx03G062300, Sphfalx17G092000, Sphfalx17G101800, Sphfalx11G100700
2. ATP + dUDP => ADP + dUTP (EC 2.7.4.6)
   no enzyme is linked to this step in the database
3. dUTP + H2O => H+ + dUMP + diphosphate (EC 3.6.1.23, 3.6.1.9)
   enzyme: dUTP diphosphatase, encoded by Sphfalx12G109700, Sphfalx12G111100
4. a 5,10-methylenetetrahydrofolate + dUMP => dTMP + a 7,8-dihydrofolate (EC 2.1.1.45)
   enzyme: thymidylate synthase, encoded by Sphfalx01G078700, Sphfalx02G084400
5. ATP + dTMP => ADP + dTDP (EC 2.7.4.12, 2.7.4.13, 2.7.4.9)
   enzyme: dTMP kinase, encoded by Sphfalx14G028400, Sphfalx01G150200, Sphfalx02G058600, Sphfalx03G109400
6. ATP + dTDP => ADP + dTTP (EC 2.7.4.6)
   no enzyme is linked to this step in the database
7. H2O + CTP => H+ + phosphate + CDP (EC 3.6.1.15)
   no enzyme is linked to this step in the database
8. CDP + a reduced thioredoxin => dCDP + an oxidized thioredoxin + H2O (EC 1.17.4.1)
   enzyme: ribonucleoside-diphosphate reductase, encoded by Sphfalx06G070500, Sphfalx13G074600, Sphfalx14G056200, Sphfalx15G024400, Sphfalx02G070300, Sphfalx03G062300, Sphfalx17G092000, Sphfalx17G101800, Sphfalx11G100700
9. ATP + dCDP => ADP + dCTP (EC 2.7.4.6)
   no enzyme is linked to this step in the database

Genes (17): Sphfalx06G070500, Sphfalx13G074600, Sphfalx14G056200, Sphfalx15G024400, Sphfalx02G070300, Sphfalx03G062300, Sphfalx17G092000, Sphfalx17G101800, Sphfalx11G100700, Sphfalx12G109700, Sphfalx12G111100, Sphfalx01G078700, Sphfalx02G084400, Sphfalx14G028400, Sphfalx01G150200, Sphfalx02G058600, Sphfalx03G109400

Pathway name: pyrimidine deoxyribonucleotides de novo biosynthesis I

Identifier: PWY-7184
Pathway class: Metabolic Clusters; Pyrimidine Deoxyribonucleotide De Novo Biosynthesis
Part of: superpathway of pyrimidine deoxyribonucleotides de novo biosynthesis; superpathway of pyrimidine deoxyribonucleotides de novo biosynthesis (E. coli)
Evidence in the reference record: experimental

Summary (from the reference record of this pathway):
General Background Pyrimidine and purine nucleoside triphosphates are the activated precursors of DNA and RNA. The pyrimidine deoxyribonucleoside triphosphates dCTP and dTTP are incorporated into DNA while the ribonucleoside triphosphates CTP and UTP are incorporated into RNA. In addition, their diphosphates form activated derivatives of other molecules, such as UDP-α-D-glucose, CMP-3-deoxy-β-D-manno-octulosonate and dTDP-α-D-fucopyranose, for use in biosynthesis of polysaccharides, glycoproteins and phospholipids [PMID 9576794, 12369616, 16024685, 16669783]. In addition to de novo biosynthesis, salvage pathways reutilize exogenous free bases and nucleosides and some of the resulting pyrimidine nucleotides can enter the de novo biosynthesis pathways (see pyrimidine ribonucleosides salvage I, pyrimidine nucleobases salvage I and pyrimidine deoxyribonucleosides salvage). The de novo biosynthetic pathways consume relatively large amounts of high energy phosphate and reducing power, and thus organisms prefer to use salvage pathways when possible. However, the de novo biosynthetic pathways are necessary when exogenous precursors are limiting. In order to conserve resources, the de novo pathways are regulated both by allosteric enzymes and at the gene expression level. These essential, evolutionarily conserved biosynthetic and salvage pathways are found in both prokaryotes and eukaryotes. About This Pathway The pathway shown here illustrates the most common route in which pyrimidine ribonucleotides (CDP and UDP) are converted to their corresponding deoxyribonucleotides, and the DNA-specific thymine deoxyribonucleoside triphosphate dTTP is formed. It is found in archaea, bacteria, fungi, plants and animals. Deoxyribonucleotides are synthesized by reduction of ribonucleotides at the C2' position, which in this pathway is catalyzed by the rate-limiting enzyme EC 1.17.4.1, ribonucleoside-diphosphate reductase. Since this enzyme, which plays a central role in DNA replication and repair, can only perform the reduction of nucleoside-diphosphates, the conversion of the product of de novo biosynthesis, UMP, to a deoxyuridine form requires phosphorylation to UDP followed by reduction to dUDP. Likewise, reduction of the first cytidine-nucleotide that is formed de novo, CTP, to a deoxycytidine form requires dephosphorylation to CDP followed by reduction to dCDP. Formation of the DNA-specific end product dTTP requires reductive methylation of dUMP to dTMP by 5,10-methylenetetrahydropteroyl mono-L-glutamate catalyzed by thymidylate synthase, EC 2.1.1.45 (some organisms have an alternative enzyme, as described in pyrimidine deoxyribonucleotides de novo biosynthesis III). The enzyme only accepts the mono-phosphorylated form dUMP. Thus, the first deoxyuridine nucleotide that is formed, dUDP, needs to be converted to the monophosphate form before it can be reduced/methylated. This is achieved in two steps - phosphorylation to dUTP, followed by the removal of a diphosphate group, resulting in dUMP. Once dTMP is formed, two phosphorylations follow to form dTTP. The first step is catalyzed by the highly specific thymidylate kinase, while the second step is catalyzed by the broad substrate range enzyme nucleoside diphosphate kinase. In organisms that contain the enzyme dCTP deaminase (EC 3.5.4.13"), a second route forms dUMP from dCDP (see pyrimidine deoxyribonucleotides de novo biosynthesis II).
